# Thhalv10021963m.g targets

Organism: Eutrema salsugineum
Source: PlantRegMap
Method: promoter scan with the factor's binding motif, no further support

Genes with the motif in their promoter (206):
Thhalv10009446m.g, Thhalv10015899m.g, Thhalv10016479m.g, Thhalv10027864m.g, Thhalv10003754m.g, Thhalv10016412m.g, Thhalv10029452m.g, Thhalv10023860m.g, Thhalv10027196m.g, Thhalv10003743m.g, Thhalv10023909m.g, Thhalv10020688m.g, Thhalv10012554m.g, Thhalv10018509m.g, Thhalv10020563m.g, Thhalv10006234m.g, Thhalv10001191m.g, Thhalv10017224m.g, Thhalv10000785m.g, Thhalv10006897m.g, Thhalv10024968m.g, Thhalv10003761m.g, Thhalv10005866m.g, Thhalv10024025m.g, Thhalv10024868m.g,
Thhalv10027191m.g, Thhalv10017252m.g, Thhalv10013847m.g, Thhalv10019610m.g, Thhalv10022630m.g, Thhalv10019855m.g, Thhalv10009170m.g, Thhalv10006835m.g, Thhalv10000637m.g, Thhalv10003731m.g, Thhalv10001110m.g, Thhalv10000584m.g, Thhalv10022396m.g, Thhalv10001845m.g, Thhalv10017176m.g, Thhalv10019012m.g, Thhalv10023876m.g, Thhalv10013945m.g, Thhalv10004561m.g, Thhalv10005430m.g, Thhalv10016748m.g, Thhalv10024124m.g, Thhalv10024346m.g, Thhalv10006892m.g, Thhalv10027239m.g,
Thhalv10018176m.g, Thhalv10009686m.g, Thhalv10006190m.g, Thhalv10000678m.g, Thhalv10003372m.g, Thhalv10013192m.g, Thhalv10002067m.g, Thhalv10011187m.g, Thhalv10022409m.g, Thhalv10019557m.g, Thhalv10022823m.g, Thhalv10017811m.g, Thhalv10017840m.g, Thhalv10028481m.g, Thhalv10020296m.g, Thhalv10005168m.g, Thhalv10023096m.g, Thhalv10018602m.g, Thhalv10012222m.g, Thhalv10017882m.g, Thhalv10018114m.g, Thhalv10019420m.g, Thhalv10000558m.g, Thhalv10006556m.g, Thhalv10011342m.g,
Thhalv10026611m.g, Thhalv10012724m.g, Thhalv10003208m.g, Thhalv10008074m.g, Thhalv10028676m.g, Thhalv10006056m.g, Thhalv10023251m.g, Thhalv10009098m.g, Thhalv10020196m.g, Thhalv10017847m.g, Thhalv10000556m.g, Thhalv10017674m.g, Thhalv10007955m.g, Thhalv10021996m.g, Thhalv10028672m.g, Thhalv10011856m.g, Thhalv10000549m.g, Thhalv10008476m.g, Thhalv10023984m.g, Thhalv10025292m.g, Thhalv10024161m.g, Thhalv10016214m.g, Thhalv10018850m.g, Thhalv10004946m.g, Thhalv10027774m.g,
Thhalv10018778m.g, Thhalv10020488m.g, Thhalv10029381m.g, Thhalv10017683m.g, Thhalv10012827m.g, Thhalv10000812m.g, Thhalv10007007m.g, Thhalv10006758m.g, Thhalv10020279m.g, Thhalv10011371m.g, Thhalv10015099m.g, Thhalv10020295m.g, Thhalv10020147m.g, Thhalv10028810m.g, Thhalv10016220m.g, Thhalv10015866m.g, Thhalv10018409m.g, Thhalv10020387m.g, Thhalv10023250m.g, Thhalv10012293m.g, Thhalv10005354m.g, Thhalv10014574m.g, Thhalv10017219m.g, Thhalv10014197m.g, Thhalv10022333m.g,
Thhalv10005870m.g, Thhalv10002223m.g, Thhalv10027033m.g, Thhalv10027865m.g, Thhalv10012805m.g, Thhalv10029445m.g, Thhalv10025912m.g, Thhalv10012223m.g, Thhalv10022012m.g, Thhalv10029393m.g, Thhalv10022965m.g, Thhalv10028194m.g, Thhalv10009120m.g, Thhalv10001287m.g, Thhalv10010963m.g, Thhalv10024217m.g, Thhalv10004898m.g, Thhalv10002183m.g, Thhalv10011287m.g, Thhalv10014584m.g, Thhalv10025255m.g, Thhalv10023949m.g, Thhalv10029031m.g, Thhalv10017316m.g, Thhalv10023745m.g,
Thhalv10004113m.g, Thhalv10001779m.g, Thhalv10010481m.g, Thhalv10001194m.g, Thhalv10018352m.g, Thhalv10025200m.g, Thhalv10003343m.g, Thhalv10026418m.g, Thhalv10014276m.g, Thhalv10023993m.g, Thhalv10028873m.g, Thhalv10028696m.g, Thhalv10024349m.g, Thhalv10011405m.g, Thhalv10018880m.g, Thhalv10023252m.g, Thhalv10023487m.g, Thhalv10020618m.g, Thhalv10000595m.g, Thhalv10006367m.g, Thhalv10000652m.g, Thhalv10022416m.g, Thhalv10023497m.g, Thhalv10009458m.g, Thhalv10015221m.g,
Thhalv10006678m.g, Thhalv10024135m.g, Thhalv10011421m.g, Thhalv10019941m.g, Thhalv10000332m.g, Thhalv10001227m.g, Thhalv10028292m.g, Thhalv10014651m.g, Thhalv10011326m.g, Thhalv10022231m.g, Thhalv10017588m.g, Thhalv10005241m.g, Thhalv10012792m.g, Thhalv10004506m.g, Thhalv10006071m.g, Thhalv10011960m.g, Thhalv10002595m.g, Thhalv10004766m.g, Thhalv10023706m.g, Thhalv10029521m.g, Thhalv10029334m.g, Thhalv10029424m.g, Thhalv10029190m.g, Thhalv10000570m.g, Thhalv10023830m.g,
Thhalv10024772m.g, Thhalv10016229m.g, Thhalv10029119m.g, Thhalv10029363m.g, Thhalv10011246m.g, Thhalv10012347m.g
